phylloquinol biosynthesis

Organism: Capsella grandiflora
Source: CgrandifloraCyc enzyme list, placed on PMN pathways by enzyme name (computationally predicted pathway/genome database)

Identifier: PWY-5027
Synonyms: vitamin K1 biosynthesis; phylloquinone biosynthesis
Pathway class: Phylloquinol Biosynthesis; Vitamin Biosynthesis
Part of: superpathway of phylloquinol biosynthesis
Linked pathways: 1,4-dihydroxy-2-naphthoate -> 1,4-dihydroxy-2-naphthoate biosynthesis II (plants); chorismate -> chorismate biosynthesis I
Evidence in the reference record: computational

Summary (from the reference record of this pathway):
General background: Phylloquinone (vitamin K1, 2-methyl-3-phytyl-1,4-naphthoquinone) acts as the electron transfer cofactor A1 of photosystem I (PS I) in higher plants and cyanobacteria. In microbial organisms a very similar compound menaquinone (menaquinol-8 biosynthesis) plays an essential role in several anaerobic electron transport systems [PMID 8626063]. The chemical structure of menaquinone (vitamin K2) exhibits a partly unsaturated predominantly C-40 side chain whereas phylloquinone consists of a mostly saturated, C-20 phytyl side chain [PMID 15686525]. The biosynthesis of phylloquinone was studied in detail in the cyanobacteria Synechocystis sp. PCC 6803 and the genes encoding enzymes of this pathway were identified by comparison with genes encoding enzymes of the menaquinone biosynthetic pathway in Escherichia coli [PMID 8626063]. With the isolation and functional confirmation of the homolog genes in Synechocystis encoding for phytyl transferase, 1,4-dihydroxy-2-naphthoate synthase [PMID 10722690], 2-phytyl-1,4-naphthoquinone methyltransferase [PMID 11772039], SHCHC synthase and o-succinylbenzoic acid-CoA synthase most of the enzymatic steps of the phylloquinone bisoynthesis have been determined and proven to be highly identical with those in the menaquinone biosynthesis. The biosynthesis of certain components of the multienzyme complex PS I of cyanobacteria and plants such as phylloquinone have been found to follow analogous routes including corresponding enzymatic activities which reflects the function and phylogenetic origin of PS I in photosynthetic species. About the pathway: The enzymatic steps involved in the biosynthesis of phylloquinone in cyanobacteria and plants are almost identical to the biosynthetic route leading to the microbial complement menaquinone. However, it has been demonstrated in cell suspensions of Galium mollugo that the formation of the key intermediate 1,4-dihydroxy-2-naphtoate (DHNA) preferably occurs via 4-(2'-carboxyphenyl)-4-oxobutyryl CoA. The o-succinylbenzoate CoA ligase catalyzes the attachment of the CoA to the C1 of the side chain of o-succinylbenzoate (OSB), creating the "aliphatic" variant of o-succinylbenzoate-CoA instead of forming the "aromatic" isomer where the CoA ester is attached to the aromatic carboxyl group. The following reaction, the prenylation of DHNA is the discernible step between phylloquinone and menaquinone biosynthesis. The DHNA phytyltransferase catalyzes the attachment of a C-20 phytyl side chain leading to demethylphylloquinone [PMID 15686525], whereas the microbial DHNA octaprenyltransferase attaches a C-40 side chain forming demethylmenaquinone-8. It has been found that phylloquinone is not absolutely required for efficient electron transfer in PS I [PMID 10722690]. In Synechocystis sp. PCC 6803 benzoquinones such as plastoquinone-9, usually acting as secondary electron acceptor in PS II [PMID 11470786] [PMID 15681848] can efficiently replace phylloquinone in the A1-site of PS I as a one-electron cofactor. However, as shown in an Arabidopsis mutant the deficiency of phylloquinone causes distortions in the thylakoid structure of chloroplasts, may abolish PS I and affects the functionality of PS II [PMID 15686525].

Steps:
1. 1,4-dihydroxy-2-naphthoate + an oxidized electron carrier => 2-carboxy-1,4-naphthoquinone + a reduced two electron carrier (RXN-17066)
   no enzyme is linked to this step in the database
2. 2-carboxy-1,4-naphthoquinone + phytyl diphosphate + H+ => demethylphylloquinone + diphosphate + CO2 (EC 2.5.1.130; RXN-7568)
   enzyme: 1,4-dihydroxy-2-naphthoate phytyltransferase, encoded by Cagra.12428s0011
3. demethylphylloquinone + NADPH + H+ => demethylphylloquinol + NADP+ (EC 1.6.5.12; RXN-17007)
   enzyme: demethylphylloquinone dehydrogenase, encoded by Cagra.1365s0089
4. S-adenosyl-L-methionine + demethylphylloquinol => phylloquinol + S-adenosyl-L-homocysteine + H+ (EC 2.1.1.329; RXN-7569)
   enzyme: demethylphylloquinol methyltransferase, encoded by Cagra.0605s0072

Genes (3): Cagra.12428s0011, Cagra.1365s0089, Cagra.0605s0072
